PE Test (PW087623)

Organism: Rattus norvegicus
Category: Metabolic

Description
Phosphatidylethanolamines (PE) are a class of phospholipids that incorporate a phosphoric acid headgroup into a diacylglycerol backbone. They are the second most abundant phospholipid in eukaryotic cell membranes, and contrary to phosphatidylcholine, it is concentrated with phosphatidylserine in the cell membrane's inner leaflet. In the visualization, all enzymes that are dark green in colour are membrane-localized. The first pathway synthesizes phosphatidylethanolamine from ethanolamine via the Kennedy pathway. First, the cytosol-localized enzyme choline/ethanolamine kinase catalyzes the conversion of choline into phosphocholine. Second, choline-phosphate cytidylyltransferase, localized to the endoplasmic reticulum membrane, catalyzes the conversion of phosphocholine to CDP-choline. Last, choline/ethanolaminephosphotransferase catalyzes phosphatidylcholine biosynthesis from CDP-choline. It requires either magnesium or manganese ions as cofactors. Phosphatidylethanolamine is also synthesized from phosphatidylserine at the mitochondrial inner membrane by phosphatidylserine decarboxylase. Phosphatidylserine, itself, is synthesized using a base-exchange reaction with phosphatidylcholine. This reaction is catalyzed by phosphatidylserine synthase which is located in the endoplasmic reticulum membrane.

Reactions among these elements
1. Ethanolamine + Adenosine triphosphate => O-Phosphoethanolamine + Adenosine diphosphate + Hydrogen Ion; enzyme: Choline/ethanolamine kinase (Chka)
2. Cytidine triphosphate + O-Phosphoethanolamine => Pyrophosphate + CDP-ethanolamine; enzyme: Ethanolamine-phosphate cytidylyltransferase (Pcyt2)
3. CDP-ethanolamine + DG(16:0/16:0/0:0) => Cytidine monophosphate + PE(16:0/16:0); enzyme: Choline/ethanolaminephosphotransferase (Chpt1)
4. PC(16:0/16:0) + L-Serine => Choline + PS(16:0/16:0); enzyme: Phosphatidylserine synthase (Ptdss1)
5. PS(16:0/16:0) => PE(16:0/16:0) + Carbon dioxide; enzyme: Phosphatidylserine decarboxylase (Pisd), phosphatidylserine decarboxylase

Proteins
Ethanolamine-phosphate cytidylyltransferase (Pcyt2, Q6AZ30)

Compounds and other labels in the diagram
Adenosine diphosphate; Adenosine triphosphate; Carbon dioxide; CDP-ethanolamine; Choline; Cytidine monophosphate; Cytidine triphosphate; DG(16:0/16:0/0:0); Ethanolamine; Hydrogen Ion; L-Serine; Magnesium; O-Phosphoethanolamine; PC(16:0/16:0); PE(16:0/16:0); Phosphatidylcholine; PS(16:0/16:0); Pyrophosphate; Pyruvic acid